XMP biosynthesis via de novo pathway in Paraplanobispora takensis

Class: Purine metabolism. Proteins placed by automatic annotation (unreviewed entries).

Sub-pathway: XMP from IMP
Step 1 of 1: IMP dehydrogenase (EC 1.1.1.205). Genes: guaB (Pta02_52220, A0A8J3T965)
  IMP + NAD(+) + H2O = XMP + NADH + H(+) [RHEA:11708]
